LPS core biosynthesis in Sphingobacterium siyangense

Class: Bacterial outer membrane biogenesis. Proteins placed by automatic annotation (unreviewed entries).

Member: lipid IVA 3-deoxy-D-manno-octulosonic acid transferase (EC 2.4.99.12). Genes: BCY89_21235 (A0A420G6Z5)
  lipid IVA (E. coli) + CMP-3-deoxy-beta-D-manno-octulosonate = alpha-Kdo-(2->6)-lipid IVA (E. coli) + CMP + H(+) [RHEA:28066]
